Path2Models BMID000000141820: Phenylalanine metabolism
Organism: Azospirillum sp. (strain B510)
30 reactions and 76 genes.
The model assigns no subsystems; reactions are grouped by the KEGG pathway of their KEGG reaction, so a group may be only a fragment of its pathway. Arrows are two-way because the pipeline did not curate directions.

1. Phenylpyruvate:oxygen oxidoreductase (hydroxylating,decarboxylating), EC 1.13.11.27
   CO(2) + (2-hydroxyphenyl)acetate <-> keto-phenylpyruvate + dioxygen  (intracellular)
   Genes: AZL_c01600 or AZL_d02430 or MetaCyc_GBYD_5527_MONOMER or MetaCyc_GBYD_4903_MONOMER

2. (2E)-3-(3-hydroxyphenyl)prop-2-enoate,NADH:oxygen oxidoreductase (2-hydroxylating), EC 1.14.13.127
   H(+) + NADH(2-) + 3-coumarate + dioxygen <-> 2,3-dihydroxy-trans-cinnamate + H2O + NAD(+)  (intracellular)
   Genes: AZL_024700

3. Phenylethylalcohol:NAD+ oxidoreductase, EC 1.1.1.1, 1.1.1.90
   H(+) + NADH(2-) + phenylacetaldehyde <-> 2-phenylethanol + NAD(+)  (intracellular)
   Genes: AZL_c01090 or MetaCyc_GBYD_3943_MONOMER or MetaCyc_GBYD_5948_MONOMER or MetaCyc_GBYD_4773_MONOMER or MetaCyc_GBYD_4446_MONOMER or MetaCyc_GBYD_3767_MONOMER or MetaCyc_GBYD_3772_MONOMER or MetaCyc_GBYD_514_MONOMER or MetaCyc_GBYD_1082_MONOMER

4. Phenylacetaldehyde:NAD+ oxidoreductase, EC 1.2.1.39, 1.2.1.5
   H2O + phenylacetaldehyde + NAD(+) <-> 2 H(+) + NADH(2-) + phenylacetate  (intracellular)
   Genes: AZL_a08940 or MetaCyc_GBYD_3864_MONOMER

5. trans-cinnamate,NADH:oxygen oxidoreductase (2,3-hydroxylating), EC 1.14.12.19
   H(+) + NADH(2-) + dioxygen + (2E)-3-phenylprop-2-enoate <-> (2E)-3-(cis-5,6-dihydroxycyclohexa-1,3-dien-1-yl)prop-2-enoate + NAD(+)  (intracellular)
   Genes: AZL_a06730 or AZL_a06740 or AZL_a09190 or AZL_b01740

6. 3-(3-hydroxyphenyl)propanoate,NADH:oxygen oxidoreductase (2-hydroxylating), EC 1.14.13.127
   H2O + NAD(+) + 3-(2,3-dihydroxyphenyl)propanoate <-> H(+) + NADH(2-) + 3-(3-hydroxyphenyl)propanoate + dioxygen  (intracellular)
   Genes: AZL_024700

7. 3-phenylpropanoate,NADH:oxygen oxidoreductase (2,3-hydroxylating), EC 1.14.12.19
   H(+) + NADH(2-) + 3-phenylpropionate + dioxygen <-> 3-(cis-5,6-dihydroxycyclohexa-1,3-dienyl)propanoate + NAD(+)  (intracellular)
   Genes: AZL_a06730 or AZL_a06740 or AZL_a09190 or AZL_b01740

8. (S)-3-hydroxyacyl-CoA:NAD+ oxidoreductase, EC 1.1.1.157, 1.1.1.35
   H(+) + NADH(2-) + 3-oxoadipyl-CoA(5-) <-> 3-hydroxyadipyl-CoA + NAD(+)  (intracellular)
   Genes: AZL_d01550 or AZL_e01580 or AZL_e03340 or AZL_a11100 or MetaCyc_GBYD_4791_MONOMER or MetaCyc_GBYD_4325_MONOMER or MetaCyc_GBYD_4061_MONOMER or MetaCyc_GBYD_4085_MONOMER or MetaCyc_GBYD_196_MONOMER

9. (3S)-3-hydroxyacyl-CoA hydro-lyase, EC 4.2.1.17
   H2O + 2,3-didehydroadipoyl-CoA <-> 3-hydroxyadipyl-CoA  (intracellular)
   Genes: AZL_014060 or AZL_026710 or AZL_b01620 or AZL_b01630 or AZL_b02130 or AZL_a11100

10. acetaldehyde:NAD+ oxidoreductase (CoA-acetylating), EC 1.2.1.10
   H(+) + NADH(2-) + acetyl-CoA(4-) <-> CoA + acetaldehyde + NAD(+)  (intracellular)
   Genes: AZL_a08020 or MetaCyc_GBYD_5439_MONOMER or MetaCyc_GBYD_4477_MONOMER or MetaCyc_GBYD_4084_MONOMER

11. 4-hydroxy-2-oxopentanoate pyruvate-lyase (acetaldehyde-forming), EC 4.1.3.39
   pyruvate + acetaldehyde <-> 4-hydroxy-2-oxopentanoate  (intracellular)
   Genes: MetaCyc_GBYD_3433_MONOMER

12. R02601, EC 4.2.1.-, 4.2.1.80
   H2O + 2-Hydroxy-2,4-pentadienoate <-> 4-hydroxy-2-oxopentanoate  (intracellular)
   Genes: MetaCyc_GBYD_5998_MONOMER or MetaCyc_GBYD_5812_MONOMER or MetaCyc_GBYD_4442_MONOMER

13. L-phenylalanine:NAD+ oxidoreductase (deaminating), EC 1.4.1.20, 1.4.1.9
   H2O + NAD(+) + L-phenylalanine <-> H(+) + NADH(2-) + NH4(+) + keto-phenylpyruvate  (intracellular)
   Genes: AZL_001910 or AZL_a03920 or AZL_c02140

14. Phenethylamine:oxygen oxidoreductase (deaminating), EC 1.4.3.21, 1.4.3.22, 1.4.3.4, 1.4.3.6
   H2O + dioxygen + phenylethylamine <-> NH4(+) + hydrogen peroxide + phenylacetaldehyde  (intracellular)
   Genes: AZL_b03560 or MetaCyc_GBYD_4464_MONOMER

15. D-phenylalanine:acceptor oxidoreductase (deaminating), EC 1.4.99.1
   H2O + D-phenylalanine zwitterion + an oxidized electron acceptor <-> NH4(+) + keto-phenylpyruvate + AH2  (intracellular)
   Genes: AZL_a09630 or AZL_e02410 or AZL_e03880

16. 2-phenylacetamide amidohydrolase, EC 3.5.1.4
   H(+) + H2O + 2-phenylacetamide <-> H(+) + NH4(+) + phenylacetate  (intracellular)
   Genes: AZL_027310 or AZL_b03580 or AZL_b04220

17. L-Phenylalanine:oxygen oxidoreductase (deaminating), EC 1.4.3.2
   H2O + dioxygen + L-phenylalanine <-> NH4(+) + keto-phenylpyruvate + hydrogen peroxide  (intracellular)
   Genes: AZL_001910 or AZL_a03920 or AZL_c02140

18. L-Phenylalanine:2-oxoglutarate aminotransferase, EC 2.6.1.1, 2.6.1.24, 2.6.1.42, 2.6.1.5, 2.6.1.57, 2.6.1.58, 2.6.1.60, 2.6.1.7, 2.6.1.9
   2-oxoglutarate + L-phenylalanine <-> keto-phenylpyruvate + L-glutamate  (intracellular)
   Genes: AZL_c02140 or AZL_a03920 or AZL_001910 or MetaCyc_GBYD_2408_MONOMER or MetaCyc_GBYD_4957_MONOMER or MetaCyc_GBYD_193_MONOMER

19. D-Phenylalanine:2-oxoglutarate aminotransferase, EC 2.6.1.21
   2-oxoglutarate + D-phenylalanine zwitterion <-> keto-phenylpyruvate + D-glutamate  (intracellular)
   Genes: AZL_a08320

20. L-phenylalanine:pyruvate aminotransferase, EC 2.6.1.58
   pyruvate + L-phenylalanine <-> keto-phenylpyruvate + L-alanine zwitterion  (intracellular)
   Genes: AZL_001910 or AZL_a03920 or AZL_c02140

21. Phenylacetate:CoA ligase, EC 6.2.1.-, 6.2.1.30
   diphosphate(3-) + AMP + phenylacetyl-CoA(4-) <-> CoA + ATP + phenylacetate  (intracellular)
   Genes: AZL_a00840 or AZL_a02560 or AZL_d01530 or MetaCyc_GBYD_3207_MONOMER or MetaCyc_GBYD_5435_MONOMER or MetaCyc_GBYD_3035_MONOMER

22. R09840, EC 3.1.2.-
   H2O + phenylacetyl-CoA(4-) <-> H(+) + CoA + phenylacetate  (intracellular)
   Genes: AZL_d01540

23. Aldehyde:NADP+ oxidoreductase, EC 1.2.1.39, 1.2.1.5
   H2O + phenylacetaldehyde + NADP(+) <-> H(+) + H(+) + phenylacetate + NADPH  (intracellular)
   Genes: AZL_a08940

24. phenylacetyl-CoA:oxygen oxidoreductase (1,2-epoxidizing), EC 1.14.13.149
   H2O + 2-(1,2-epoxy-1,2-dihydrophenyl)acetyl-CoA + NADP(+) <-> H(+) + dioxygen + phenylacetyl-CoA(4-) + NADPH  (intracellular)
   Genes: AZL_d01580 or AZL_d01590 or AZL_d01600 or AZL_d01610 or AZL_d01620 or MetaCyc_GBYD_5440_MONOMER

25. N-Benzoylglycine amidohydrolase, EC 3.5.1.32
   benzoate + glycine <-> N-benzoylglycine + H2O  (intracellular)
   Genes: AZL_001650 or MetaCyc_GBYD_167_MONOMER

26. 2-(1,2-epoxy-1,2-dihydrophenyl)acetyl-CoA isomerase, EC 5.3.3.18
   oxepin-CoA <-> 2-(1,2-epoxy-1,2-dihydrophenyl)acetyl-CoA  (intracellular)
   Genes: AZL_d01560 or MetaCyc_GBYD_5438_MONOMER

27. Succinyl-CoA:acetyl-CoA C-acyltransferase, EC 2.3.1.-, 2.3.1.16, 2.3.1.174
   CoA + 3-oxoadipyl-CoA(5-) <-> acetyl-CoA(4-) + succinyl-CoA(5-)  (intracellular)
   Genes: AZL_b02160 or AZL_c00470

28. R09839
   CoA + 3-oxo-5,6-dehydrosuberyl-CoA <-> acetyl-CoA(4-) + 2,3-didehydroadipoyl-CoA  (intracellular)
   Genes: AZL_d01560

29. 2-oxepin-2(3H)-ylideneacetyl-CoA hydrolyase, EC 3.7.1.16
   H2O + oxepin-CoA <-> 3-oxo-5,6-dehydrosuberyl-CoA semialdehyde  (intracellular)

30. 3-oxo-5,6-dehydrosuberyl-CoA semialdehyde:NADP+ oxidoreductase, EC 1.17.1.7
   H2O + 3-oxo-5,6-dehydrosuberyl-CoA semialdehyde + NADP(+) <-> 2 H(+) + 3-oxo-5,6-dehydrosuberyl-CoA + NADPH  (intracellular)